Organism: Mycolicibacterium vaccae ATCC 25954. Proteins placed by automatic annotation (unreviewed entries).

Member: coproporphyrinogen III oxidase (coproporphyrin-forming) (EC 1.3.3.15). Genes: MVAC_25240 (K0UKC0)
  coproporphyrinogen III + 3 O2 = coproporphyrin III + 3 H2O2 [RHEA:43436]
Member: coproporphyrin ferrochelatase (EC 4.99.1.9). Genes: hemH (MVAC_21905, K0UI32)
  Fe-coproporphyrin III + 2 H(+) = coproporphyrin III + Fe(2+) [RHEA:49572]

Pathway: protoheme biosynthesis (porphyrin-containing compound metabolism) in Mycolicibacterium vaccae ATCC 25954.
